Organism: Maylandia zebra. Proteins placed by automatic annotation (unreviewed entries).

Sub-pathway: AMP from adenine
Step 1 of 1: adenine phosphoribosyltransferase (EC 2.4.2.7). Genes: ENSMZEG00005018516.1 (A0A3P9CR19)
  AMP + diphosphate = 5-phospho-alpha-D-ribose 1-diphosphate + adenine [RHEA:16609]

Sub-pathway: AMP from adenosine
Step 1 of 1: adenosine kinase (EC 2.7.1.20). Genes: ENSMZEG00005004273.1 (A0A3P9B6L5), ENSMZEG00005015987.1 (A0A3P9CGM8)
  adenosine + ATP = AMP + ADP + H(+) [RHEA:20824]

Pathway: AMP biosynthesis via salvage pathway (purine metabolism) in Maylandia zebra.
